A KEGG organism pathway
Organism: Xiphophorus maculatus (southern platyfish) (Eukaryotes > Animals > Fishes > other Teleostei)
Projected from a reference pathway through KEGG orthologs, so not all of it need apply to this organism.

## Reaction sequence 1
Step 1: Uracil <=> 5,6-Dihydrouracil. 5,6-Dihydrouracil + NADP+ <=> Uracil + NADPH + H+ (R00978, EC 1.3.1.2). Catalysed by dihydropyrimidine dehydrogenase (NADP+): dpydb (102231146).
Step 2: 5,6-Dihydrouracil <=> 3-Ureidopropionate. 5,6-Dihydrouracil + H2O <=> 3-Ureidopropionate (R02269, EC 3.5.2.2). Catalysed by dihydropyrimidinase: dpys (102236088).
Step 3: 3-Ureidopropionate <=> beta-Alanine. 3-Ureidopropionate + H2O <=> beta-Alanine + CO2 + Ammonia (R00905, EC 3.5.1.6). Catalysed by beta-ureidopropionase: upb1 (102223555).
Step 4: New starting compound: Thymine => (R)-5,6-Dihydrothymine. (R)-5,6-Dihydrothymine + NADP+ <=> Thymine + NADPH + H+ (R01415, EC 1.3.1.2). Catalysed by dihydropyrimidine dehydrogenase (NADP+): dpydb.
Step 5: (R)-5,6-Dihydrothymine => (R)-3-Ureidoisobutyrate. (R)-5,6-Dihydrothymine + H2O <=> (R)-3-Ureidoisobutyrate (R03055, EC 3.5.2.2). Catalysed by dihydropyrimidinase: dpys.
Step 6: (R)-3-Ureidoisobutyrate => (R)-3-Amino-2-methylpropanoate. (R)-3-Ureidoisobutyrate + H2O <=> (R)-3-Amino-2-methylpropanoate + CO2 + Ammonia (R04666, EC 3.5.1.6). Catalysed by beta-ureidopropionase: upb1.

## Reaction sequence 2 (genes listed for only part of it)
Step 1: Propanoyl-CoA <=> Propenoyl-CoA. Electron-transferring flavoprotein + Propanoyl-CoA <=> Reduced electron-transferring flavoprotein + Propenoyl-CoA (R04432, EC 1.3.8.1). Catalysed by butyryl-CoA dehydrogenase: acads (102223580). Alternatively: Propanoyl-CoA + Oxygen <=> Propenoyl-CoA + Hydrogen peroxide (R12356, EC 1.3.3.6). Catalysed by acyl-CoA oxidase: acox3 (102224659), acox1 (102236229).
Step 2: Propenoyl-CoA <=> 3-Hydroxypropionyl-CoA. 3-Hydroxypropionyl-CoA <=> Propenoyl-CoA + H2O (R03045, EC 4.2.1.17). Catalysed by enoyl-CoA hydratase: echs1 (102230327); enoyl-CoA hydratase / 3-hydroxyacyl-CoA dehydrogenase / 3,2-trans-enoyl-CoA isomerase: ehhadh (102219640); enoyl-CoA hydratase / long-chain 3-hydroxyacyl-CoA dehydrogenase: hadhab (102229661).
Step 3: 3-Hydroxypropionyl-CoA <=> 3-Hydroxypropanoate. 3-Hydroxypropanoate + CoA <=> 3-Hydroxypropionyl-CoA + H2O (R03158, EC 3.1.2.4). Catalysed by 3-hydroxyisobutyryl-CoA hydrolase: hibch (102228701).
Step 4: 3-Hydroxypropanoate <=> 3-Oxopropanoate. Reaction R01608. No gene is listed for this step.
Step 5: 3-Oxopropanoate => Acetyl-CoA. 3-Oxopropanoate + CoA + NAD+ <=> Acetyl-CoA + CO2 + NADH + H+ (R00705, EC 1.2.1.18, 1.2.1.27). Catalysed by malonate-semialdehyde dehydrogenase (acetylating) / methylmalonate-semialdehyde dehydrogenase: 102221845, aldh6a1 (102226812). Alternatively: 3-Oxopropanoate + CoA + NADP+ <=> Acetyl-CoA + CO2 + NADPH + H+ (R00706, EC 1.2.1.18). Catalysed by malonate-semialdehyde dehydrogenase (acetylating) / methylmalonate-semialdehyde dehydrogenase: 102221845, aldh6a1.

## Further reactions
  beta-Alanine <=> 3-Oxopropanoate. beta-Alanine + 2-Oxoglutarate <=> 3-Oxopropanoate + L-Glutamate (R00908, EC 2.6.1.19). Catalysed by 4-aminobutyrate aminotransferase / (S)-3-amino-2-methylpropionate transaminase: abat (102222033).
  Carnosine => beta-Alanine + L-Histidine. Carnosine + H2O <=> beta-Alanine + L-Histidine (R01166, EC 3.4.13.18). Catalysed by cytosolic nonspecific dipeptidase: 102232950.
  L-Aspartate => beta-Alanine. L-Aspartate <=> beta-Alanine + CO2 (R00489, EC 4.1.1.11, 4.1.1.15). Catalysed by glutamate decarboxylase: gad2 (102222791), gad1 (102226227), 102233507; sulfinoalanine decarboxylase / aspartate 1-decarboxylase: csad (102225138), 102231251.
  Malonyl-CoA => Acetyl-CoA. Malonyl-CoA <=> Acetyl-CoA + CO2 (R00233, EC 4.1.1.9). Catalysed by malonyl-CoA decarboxylase: mlycd (102223767).
  Spermine => Spermidine + 3-Aminopropanal. Spermine + Oxygen + H2O <=> Spermidine + 3-Aminopropanal + Hydrogen peroxide (R09076, EC 1.5.3.16). Catalysed by spermine oxidase: smox (102226933).
  3-Aminopropanal => beta-Alanine. 3-Aminopropanal + NAD+ + H2O <=> beta-Alanine + NADH + H+ (R00904, EC 1.2.1.3, 1.2.1.5). Catalysed by aldehyde dehydrogenase (NAD+): aldh3a2b (102216705), aldh2 (102228682), 102234033, 102234291, aldh16a1 (102238394); aldehyde dehydrogenase (NAD(P)+): aldh3b1 (102225391), aldh3b4 (102230203); aldehyde dehydrogenase family 9 member A1: aldh9a1b (102221886), aldh9a1a.1 (102234230); aldehyde dehydrogenase family 7 member A1: aldh7a1 (102233064).
  4-Aminobutyraldehyde => 4-Aminobutanoate. 4-Aminobutyraldehyde + NAD+ + H2O <=> 4-Aminobutanoate + NADH + H+ (R02549, EC 1.2.1.3). Catalysed by aldehyde dehydrogenase (NAD+): aldh3a2b, aldh2, 102234033, 102234291, aldh16a1; aldehyde dehydrogenase family 9 member A1: aldh9a1b, aldh9a1a.1; aldehyde dehydrogenase family 7 member A1: aldh7a1.
  1,3-Diaminopropane => 3-Aminopropanal. 1,3-Diaminopropane + Oxygen + H2O <=> 3-Aminopropanal + Ammonia + Hydrogen peroxide (R03139, EC 1.4.3.21). Catalysed by primary-amine oxidase: aoc2 (102227558).

## Compounds on the reference map, across all species
Acetyl-CoA; L-Aspartate; Malonyl-CoA; beta-Alanine; Propanoyl-CoA; Uracil; L-Histidine; 3-Oxopropanoate; Spermidine; 4-Aminobutanoate; Malonate; Carnosine; 5,6-Dihydrouracil; 4-Aminobutyraldehyde; Spermine; Propynoate; Pantothenate; Propenoyl-CoA; 1,3-Diaminopropane; 3-Hydroxypropanoate; N-Acetyl-beta-alanine; beta-Alanyl-N(pi)-methyl-L-histidine; beta-Alanyl-CoA; 3-Ureidopropionate; D-4'-Phosphopantothenate; Quinolinate; beta-Alanyl-L-arginine; beta-Alanyl-L-lysine; 3-Aminopropanal; 3-Hydroxypropionyl-CoA; beta-Nitropropanoate; 3-Aminopropiononitrile

This pathway is beta-Alanine metabolism - Xiphophorus maculatus (southern platyfish).
KEGG pathway xma00410
Class: Metabolism > Metabolism of other amino acids

## Modules complete in this genome
  Pyrimidine degradation, uracil => beta-alanine, thymine => 3-aminoisobutanoate (M00046)

## Related pathways
  Fatty acid biosynthesis; Pyrimidine metabolism; Alanine, aspartate and glutamate metabolism; Arginine and proline metabolism; Propanoate metabolism; Pantothenate and CoA biosynthesis
